A KEGG organism pathway
Organism: Grimontia hollisae (Prokaryotes > Bacteria > other Gammaproteobacteria > Grimontia)
Projected from a reference pathway through KEGG orthologs, so not all of it need apply to this organism.

[Reaction sequence 1]
Step 1: D-Glucose 1-phosphate => dTDP-glucose. dTTP + D-Glucose 1-phosphate <=> Diphosphate + dTDP-glucose (R02328, EC 2.7.7.24). Catalysed by glucose-1-phosphate thymidylyltransferase: rfbA (AL542_17455).
Step 2: dTDP-glucose => dTDP-4-oxo-6-deoxy-D-glucose. dTDP-glucose <=> dTDP-4-oxo-6-deoxy-D-glucose + H2O (R06513, EC 4.2.1.46). Catalysed by dTDP-glucose 4,6-dehydratase: rfbB (AL542_17440).
Step 3: dTDP-4-oxo-6-deoxy-D-glucose <=> dTDP-4-dehydro-beta-L-rhamnose (R06514, EC 5.1.3.13). Catalysed by dTDP-4-dehydrorhamnose 3,5-epimerase: rfbC (AL542_17450).
Step 4: dTDP-4-dehydro-beta-L-rhamnose => dTDP-L-rhamnose. dTDP-L-rhamnose + NADP+ <=> dTDP-4-dehydro-beta-L-rhamnose + NADPH + H+ (R02777, EC 1.1.1.133). Catalysed by dTDP-4-dehydrorhamnose reductase: rfbD (AL542_17445).

[Reaction sequence 2]
Step 1: GDP-mannose => GDP-4-dehydro-6-deoxy-D-mannose. GDP-mannose <=> GDP-4-dehydro-6-deoxy-D-mannose + H2O (R00888, EC 4.2.1.47). Catalysed by GDPmannose 4,6-dehydratase: gmd (AL542_04850).
Step 2: GDP-4-dehydro-6-deoxy-D-mannose => GDP-L-fucose. GDP-L-fucose + NADP+ <=> GDP-4-dehydro-6-deoxy-D-mannose + NADPH + H+ (R05692, EC 1.1.1.271). Catalysed by GDP-L-fucose synthase: AL542_04845.

[Further reactions]
UDP-N-acetyl-alpha-D-glucosamine => UDP-2-acetamido-2,6-dideoxy-beta-L-arabino-hexos-4-ulose. UDP-N-acetyl-alpha-D-glucosamine <=> UDP-2-acetamido-2,6-dideoxy-beta-L-arabino-hexos-4-ulose + H2O (R09697, EC 4.2.1.115). Catalysed by UDP-N-acetylglucosamine 4,6-dehydratase: pseB (AL542_04195), pseB (AL542_05070).
UDP-N-acetyl-alpha-D-glucosamine => UDP-2-acetamido-4-dehydro-2,6-dideoxyglucose. UDP-N-acetyl-alpha-D-glucosamine <=> UDP-2-acetamido-4-dehydro-2,6-dideoxyglucose + H2O (R10266, EC 4.2.1.135). Catalysed by UDP-N-acetylglucosamine 4,6-dehydratase: AL542_04970.
UDP-glucose => UDP-glucuronate. UDP-glucose + H2O + 2 NAD+ <=> UDP-glucuronate + 2 NADH + 2 H+ (R00286, EC 1.1.1.22). Catalysed by UDPglucose 6-dehydrogenase: AL542_17420.
Pseudaminic acid => CMP-pseudaminic acid. Pseudaminic acid + CTP <=> CMP-pseudaminic acid + Diphosphate (R09843, EC 2.7.7.81). Catalysed by pseudaminic acid cytidylyltransferase: pseF (AL542_04205), pseF (AL542_05060).
D-Mannose 1-phosphate <=> GDP-mannose. GTP + D-Mannose 1-phosphate <=> Diphosphate + GDP-mannose (R00885, EC 2.7.7.13). Catalysed by mannose-1-phosphate guanylyltransferase: AL542_04835.
D-Glucose 1-phosphate <=> UDP-glucose. UTP + D-Glucose 1-phosphate <=> Diphosphate + UDP-glucose (R00289, EC 2.7.7.9). Catalysed by UTP--glucose-1-phosphate uridylyltransferase: galU (AL542_07945).
N-Acetyl-alpha-D-glucosamine 1-phosphate => UDP-N-acetyl-alpha-D-glucosamine. UTP + N-Acetyl-alpha-D-glucosamine 1-phosphate <=> Diphosphate + UDP-N-acetyl-alpha-D-glucosamine (R00416, EC 2.7.7.23). Catalysed by bifunctional UDP-N-acetylglucosamine pyrophosphorylase / glucosamine-1-phosphate N-acetyltransferase: glmU (AL542_09665).

[Other genes on the map]
galE (AL542_03245): UDP-glucose 4-epimerase GalE [K01784; EC 5.1.3.2]
galE (AL542_16015): UDP-glucose 4-epimerase GalE [K01784; EC 5.1.3.2]
AL542_17425: hypothetical protein [K01784; EC 5.1.3.2]
manA (AL542_15245): mannose-6-phosphate isomerase, class I [K01809; EC 5.3.1.8]
AL542_04825: phosphomannomutase [K01840; EC 5.4.2.8]

Name of this pathway: O-Antigen nucleotide sugar biosynthesis - Grimontia hollisae
KEGG pathway gho00541
Class: Metabolism > Glycan biosynthesis and metabolism

[Modules complete in this genome]
CMP-KDO biosynthesis, ribulose-5P => CMP-KDO (M00063)
ADP-LDmanHep biosynthesis, sedoheptulose-7P => ADP-LDmanHep (M00064)
dTDP-L-Rha biosynthesis, Glc-1P => dTDP-L-Rha (M00793)
GDP-L-Fuc biosynthesis, GDP-Man => GDP-L-Fuc (M01016)
